Organism: Aquilegia oxysepala
Source: MapMan bin assignment (PLAZA 5.0)

Regulatory protein (2):
Aqoxy3G00817, Aqoxy5G02188

MapMan bin: Cell wall organisation > cellulose > cellulose synthase complex (CSC) > secondary cell wall CSC
Identifier: 21.1.1.5
Parent bin: Cell wall organisation > cellulose > cellulose synthase complex (CSC)
Child terms with annotated genes: Cell wall organisation > cellulose > cellulose synthase complex (CSC) > secondary cell wall CSC > regulatory protein (TED) (2)
